Organism: Paucilactobacillus oligofermentans DSM 15707, genome GCF_900015005.1 (Bacilli); 5 of 7 orthologous groups of one pathway present.

- NrdD, Anaerobic ribonucleoside-triphosphate reductase (COG1328; EC 1.1.98.6): LACOL_RS03220 (WP_057889640.1, 738 aa)
- Dut, dUTP pyrophosphatase (dUTPase) (COG0756; EC 3.6.1.23): LACOL_RS07440 (WP_057889206.1, 178 aa)
- Dut2, Dimeric dUTPase (COG4508; EC 3.6.1.23): LACOL_RS04020 (WP_057889492.1, 181 aa)
- ThyA, Thymidylate synthase (COG0207; EC 2.1.1.45): LACOL_RS04820 (WP_057890545.1, 320 aa)
- Tmk, Thymidylate kinase (COG0125; EC 2.7.4.9): LACOL_RS07305 (WP_057889231.1, 212 aa)
Not found in this genome: Dcd (COG0717), ThyX (COG1351)

Pathway or system: Thymidylate biosynthesis.
